vernolate biosynthesis II

Organism: Oryza nivara
Source: OnivaraCyc enzyme list, placed on PMN pathways by enzyme name (computationally predicted pathway/genome database)

Identifier: PWY-7634
Synonyms: vernolic acid biosynthesis II
Pathway class: Vernolate Biosynthesis
Linked pathways: a [glycerolipid]-linoleate -> linoleate biosynthesis I (plants)
Expected taxonomic range: Viridiplantae
Expected taxonomic range: Viridiplantae
References: PMID 8267615, 8489257, 11842164, 9572738

Summary (from the reference record of this pathway):
General Background Vernolate (vernolic acid) is an unusual fatty acid with an 18-carbon chain that contains a cis double bond at position 9 and an epoxy group at positions 12-13. This unusual fatty acid is found in high concentration (from 60 up to 75%) in seed oils of several Asteraceae genera, including Stokesia, Vernonia, and Crepis [PMID 7033990], as well as certain Euphorbiaceae species such as Euphorbia lagascae and Bernardia pulchella. Small amount of vernolate and related epoxy fatty acids are also found in Avena sativa (white oat) [PMID 18707115]. Epoxy fatty acids are valuable products and are widely used as plastisizers. The ability of the epoxy group to crosslink makes vernolate-containing oils useful in adhesives and coating materials such as paint. It can also be used as a precursor of monomeric components of nylon-11 and nylon-12. Several types of enzymes have been reported to catalyze the synthesis of vernolate from linoleate. In Crepis palaestina a fatty acid desaturase-like enzyme is responsible for the epoxidation (see vernolate biosynthesis I) [PMID 9572738]. In the plant Euphorbia lagascae two different enzymes have been described - a peroxygenase that can epoxidize free linoleate to generate vernolate [PMID 8267615, 21784965] (see vernolate biosynthesis III), and a cytochrome P450 enzyme (this pathway). About This Pathway The cytochrome P450 has been reported to act on linoleate bound to phosphatidylcholine [PMID 8489257] as well as on free linoleate [PMID 8267615]. A cDNA encoding the enzyme, CYP726A1, was isolated from Euphorbia lagascae and heterologously expressed in yeast, confirming its proposed activity [PMID 11842164]. Its epoxygenase activity was demonstrated in an in vitro enzyme assay with the labeled substrate sn-1-palmitoyl-sn-2-[1[14C]linoleoyl-phosphatidylcholine. The epoxygenase activity was also demonstrated in an in vivo assay of the transgenic yeast cells when the growth medium was supplied with either linoleate or α-linolenate [PMID 11842164].

Reactions in order:
1. 1-palmitoyl-2-linoleoyl-phosphatidylcholine + a reduced [NADPH-hemoprotein reductase] + dioxygen => 1-palmitoyl-2-vernoloyl-phosphatidylcholine + an oxidized [NADPH-hemoprotein reductase] + H2O (EC 1.14.14.M33; RXN-11671)
   enzyme: linoleate epoxidase, encoded by ONIVA06G15520, ONIVA06G12760, ONIVA04G27320, ONIVA10G17210, ONIVA10G17220, ONIVA10G17250, ONIVA10G01810, ONIVA04G09580, ONIVA03G35580, ONIVA03G35600, ONIVA08G02090

Genes (11): ONIVA06G15520, ONIVA06G12760, ONIVA04G27320, ONIVA10G17210, ONIVA10G17220, ONIVA10G17250, ONIVA10G01810, ONIVA04G09580, ONIVA03G35580, ONIVA03G35600, ONIVA08G02090
